Organism: Rattus norvegicus (translated from human by orthology)
Evidence: text mining, prediction, high-throughput screens or automatic expansion of pathway diagrams; not curated as such by hand

Text-mined or predicted regulation:
- Transcription factors without a cited paper, each regulates transcription of [this gene product]: A0A8I5ZMQ8, Egr1, Foxa1, Gata3, Tp53 [PAZAR, DoRothEA confidence D]

Target: A1EC83
Identifier: A1EC83